Organism: Homo sapiens

Predicted complexes listed under this subunit:
- CRP, [this subunit], SCGB2A2, CHST3, C1orf54 [hu.MAP3]
- [this subunit], ST8SIA6, SEMA3F, PACS1, NDNF, ADAMTS19 [hu.MAP3]
- [this subunit], BCAM, ST8SIA6, SEMA3F, PACS1, CHST3, NDNF, ADAMTS15, ADAMTS19 [hu.MAP3]
- CA11, [this subunit], IDUA, BCAM, ST8SIA6, SEMA3F, PACS1, CHST3, NDNF, ADAMTS15, ADAMTS19, SEMA4D [hu.MAP3]
- FKTN, SLIT3, SEMA3D, PRSS23, NTN1, HOXC6, CCL3, [this subunit], PRSS12, ST8SIA6, EMX1, SEMA3F, ENPP2, PDGFRL, NDNF, ADAMTS17, ADAMTS15, ADAMTS19, C1QTNF7, HS3ST3B1 [hu.MAP3]

Subunit: PDGFRA